MapMan bin: Protein modification > acetylation > NatB N-terminal acetylase complex
Species: Prasinoderma coloniale
Database: MapMan bin assignment (PLAZA 5.0)
Identifier: 18.2.2
Parent bin: Protein modification > acetylation
Child terms with annotated genes: Protein modification > acetylation > NatB N-terminal acetylase complex > auxiliary component NAA25 (1)

Protein modification > acetylation > NatB N-terminal acetylase complex > auxiliary component NAA25 (1):
- PRCOL_00002473
